# Protein export - Arachis hypogaea (peanut)
KEGG pathway ahf03060
Organism: Arachis hypogaea (peanut) (Eukaryotes > Plants > Eudicots > Pea family)
Derived from the reference map by orthology, which does not show that the pathway is active here.
Class: Genetic Information Processing > Folding, sorting and degradation

Genes:
- 112712646: ATPase ARSA1 [K01551; EC 7.3.2.7, 7.3.-.-]
- 112728384: ATPase ARSA2 [K01551; EC 7.3.2.7, 7.3.-.-]
- 112736473: ATPase ARSA1 isoform X1 [K01551; EC 7.3.2.7, 7.3.-.-]
- 112744039: ATPase ARSA2 [K01551; EC 7.3.2.7, 7.3.-.-]
- 112754557: ATPase ARSA2 [K01551; EC 7.3.2.7, 7.3.-.-]
- 112777261: ATPase ARSA1 [K01551; EC 7.3.2.7, 7.3.-.-]
- 112785734: ATPase ARSA1 isoform X1 [K01551; EC 7.3.2.7, 7.3.-.-]
- 112797398: ATPase ARSA2 [K01551; EC 7.3.2.7, 7.3.-.-]
- 112706027: protein translocase subunit SECA2, chloroplastic [K03070; EC 7.4.2.8]
- 112710615: protein translocase subunit SecA, chloroplastic [K03070; EC 7.4.2.8]
- 112765351: protein translocase subunit SECA2, chloroplastic isoform X1 [K03070; EC 7.4.2.8]
- 112775249: protein translocase subunit SecA, chloroplastic [K03070; EC 7.4.2.8]
- 112705804: thylakoidal processing peptidase 1, chloroplastic [K03100; EC 3.4.21.89]
- 112706035: chloroplast processing peptidase [K03100; EC 3.4.21.89]
- 112738106: chloroplast processing peptidase [K03100; EC 3.4.21.89]
- 112764240: chloroplast processing peptidase [K03100; EC 3.4.21.89]
- 112766136: thylakoidal processing peptidase 1, chloroplastic [K03100; EC 3.4.21.89]
- 112790243: chloroplast processing peptidase [K03100; EC 3.4.21.89]
- 112696699: signal recognition particle subunit SRP54, chloroplastic isoform X1 [K03106; EC 3.6.5.4]
- 112703779: signal recognition particle subunit SRP54 2 [K03106; EC 3.6.5.4]
- 112754516: signal recognition particle subunit SRP54, chloroplastic [K03106; EC 3.6.5.4]
- 112769306: signal recognition particle subunit SRP54 2 [K03106; EC 3.6.5.4]
- 112715096: ALBINO3-like protein 1, chloroplastic [K03217]
- 112733450: mitochondrial inner membrane protein OXA1 [K03217]
- 112733452: mitochondrial inner membrane protein OXA1-like [K03217]
- 112733453: mitochondrial inner membrane protein OXA1-like isoform X1 [K03217]
- 112733454: mitochondrial inner membrane protein OXA1-like [K03217]
- 112736624: inner membrane protein PPF-1, chloroplastic [K03217]
- 112782904: ALBINO3-like protein 1, chloroplastic [K03217]
- 112787552: inner membrane protein PPF-1, chloroplastic [K03217]
- 112791436: mitochondrial inner membrane protein OXA1 [K03217]
- 112791437: mitochondrial inner membrane protein OXA1-like [K03217]
- 112791438: mitochondrial inner membrane protein OXA1-like [K03217]
- 112704007: protein transport protein Sec61 subunit gamma-like [K07342]
- 112711929: protein transport protein Sec61 subunit gamma [K07342]
- 112728087: protein transport protein Sec61 subunit gamma [K07342]
- 112772049: protein transport protein Sec61 subunit gamma-like [K07342]
- 112776364: protein transport protein Sec61 subunit gamma [K07342]
- 112796361: protein transport protein Sec61 subunit gamma-like [K07342]
- 112706776: uncharacterized protein [K09481]
- 112728175: protein transport protein Sec61 subunit beta [K09481]
- 112751769: protein transport protein Sec61 subunit beta [K09481]
- 112695533: luminal-binding protein 5 [K09490; EC 5.6.1.10]
- 112732399: luminal-binding protein [K09490; EC 5.6.1.10]
- 112732403: luminal-binding protein [K09490; EC 5.6.1.10]
- 112758327: luminal-binding protein 5 [K09490; EC 5.6.1.10]
- 112790730: luminal-binding protein [K09490; EC 5.6.1.10]
- 112790736: luminal-binding protein [K09490; EC 5.6.1.10]
- 112738394: dnaJ protein ERDJ2A [K09540]
- 112790612: dnaJ protein ERDJ2A [K09540]
- 112703488: mitochondrial ATP-independent inner membrane protease subunit 1a [K09647; EC 3.4.21.-]
- 112743866: mitochondrial ATP-independent inner membrane protease subunit 1b isoform X2 [K09647; EC 3.4.21.-]
- 112751902: mitochondrial ATP-independent inner membrane protease subunit 1b isoform X4 [K09647; EC 3.4.21.-]
- 112772686: mitochondrial ATP-independent inner membrane protease subunit 1a [K09647; EC 3.4.21.-]
- 112797236: mitochondrial ATP-independent inner membrane protease subunit 1b [K09647; EC 3.4.21.-]
- 112698145: uncharacterized protein [K09648; EC 3.4.21.-]
- 112743632: uncharacterized protein [K09648; EC 3.4.21.-]
- 112759010: uncharacterized protein [K09648; EC 3.4.21.-]
- 112797012: uncharacterized protein isoform X1 [K09648; EC 3.4.21.-]
- 112772836: uncharacterized protein [K10956]
- 112720072: uncharacterized protein [K12275]
- 112704168: uncharacterized protein isoform X1 [K13280; EC 3.4.21.89]
- 112731725: uncharacterized protein [K13280; EC 3.4.21.89]
- 112771558: uncharacterized protein isoform X1 [K13280; EC 3.4.21.89]
- 112776220: uncharacterized protein [K13280; EC 3.4.21.89]
- 112703145: small glutamine-rich tetratricopeptide repeat-containing protein isoform X1 [K16365]
- 112764276: small glutamine-rich tetratricopeptide repeat-containing protein alpha isoform X1 [K16365]
- 112747650: uncharacterized protein LOC112747650 [K22384]
- 112784878: uncharacterized protein LOC112784878 [K22384]
- 112797224: uncharacterized protein LOC112797224 [K22384]
- 112800260: uncharacterized protein LOC112800260 [K22384]
- 112699422: transmembrane protein 208 homolog [K27164]
- 112723478: transmembrane protein 208 homolog [K27164]
